Glycolysis / Gluconeogenesis in Legionella saoudiensis LH SWC
Subsystem of EMBL GEMs Legionella saoudiensis LH SWC, a genome-scale metabolic model of Legionella saoudiensis LH SWC. It holds 16 reactions and 20 genes.
The model file names no subsystems; reactions are grouped by the subsystem or pathway that their identifiers have in BiGG, VMH, KEGG or MetaCyc, so a group may be only a fragment of its pathway.

1. Alcohol dehydrogenase (ethanol, NADP), EC 1.1.1.1, 1.1.1.184, 1.1.1.2
   Ethanol + NADP+ <=> Acetaldehyde + H+ + NADPH  (cytosol)
   Genes: WP_058533591.1 or WP_058533904.1

2. Enolase, EC 4.2.1.11
   D-Glycerate 2-phosphate <=> H2O + Phosphoenolpyruvate  (cytosol)
   Genes: WP_058535779.1

3. Pyruvate kinase, EC 2.7.1.40
   ADP + H+ + Phosphoenolpyruvate => ATP + Pyruvate  (cytosol)
   Genes: WP_058534044.1 or WP_058535294.1

4. Pyruvate dehydrogenase, EC 2.3.1.12
   CoA + NAD+ + Pyruvate => Acetyl-CoA + CO2 + NADH  (cytosol)
   Genes: (WP_058535048.1 and WP_058535049.1 and WP_058535050.1) or (WP_058535048.1 and WP_058535049.1 and WP_058535408.1)

5. Phosphoenolpyruvate synthase, EC 2.7.9.2
   ATP + H2O + Pyruvate => AMP + 2 H+ + Phosphoenolpyruvate + Phosphate  (cytosol)
   Genes: WP_058535656.1

6. Hexokinase (D-glucose:ATP), EC 2.7.1.2
   ATP + D-Glucose => ADP + D-Glucose 6-phosphate + H+  (cytosol)
   Genes: WP_058533104.1

7. Glucose-6-phosphate isomerase, EC 5.3.1.9
   D-Glucose 6-phosphate <=> D-Fructose 6-phosphate  (cytosol)
   Genes: WP_058535704.1

8. Phosphoglycerate mutase, EC 5.4.2.12
   D-Glycerate 2-phosphate <=> 3-Phospho-D-glycerate  (cytosol)
   Genes: WP_058533206.1 or WP_058533961.1 or WP_058534494.1

9. Phosphoglycerate kinase, EC 2.7.2.3
   3-Phospho-D-glycerate + ATP <=> 3-Phospho-D-glyceroyl phosphate + ADP  (cytosol)
   Genes: WP_058534043.1 or WP_058534450.1

10. Glyceraldehyde-3-phosphate dehydrogenase, EC 1.2.1.59
   Glyceraldehyde 3-phosphate + NAD+ + Phosphate <=> 3-Phospho-D-glyceroyl phosphate + H+ + NADH  (cytosol)
   Genes: WP_058534042.1

11. Triose-phosphate isomerase, EC 5.3.1.1
   Dihydroxyacetone phosphate <=> Glyceraldehyde 3-phosphate  (cytosol)
   Genes: WP_058534450.1

12. 1,4-alpha-glucan branching enzyme (glycogen -> bglycogen), EC 2.4.1.18
   Glycogen => Branching glycogen  (cytosol)
   Genes: WP_078061507.1

13. Glycogen debranching enzyme (bglycogen -> glycogen), EC 2.4.1.18
   Branching glycogen => Glycogen  (cytosol)

14. Glycogen phosphorylase
   Glycogen + Phosphate => D-Glucose 1-phosphate  (cytosol)
   Genes: WP_078061507.1

15. Glucose-1-phosphate adenylyltransferase, EC 2.7.7.27
   ATP + D-Glucose 1-phosphate + H+ => ADPglucose + Diphosphate  (cytosol)
   Genes: WP_058535702.1

16. Glycogen synthase (ADPGlc), EC 2.4.1.21
   ADPglucose => ADP + Glycogen + H+  (cytosol)